Protein homeostasis > ubiquitin-proteasome system > ubiquitin-fold protein conjugation > ubiquitin conjugation (ubiquitylation) > polyubiquitination
Arabidopsis thaliana, MapMan bin assignment (PLAZA 5.0)

Identifier: 19.2.2.1.5
Parent bin: Protein homeostasis > ubiquitin-proteasome system > ubiquitin-fold protein conjugation > ubiquitin conjugation (ubiquitylation)
Child terms with annotated genes: Protein homeostasis > ubiquitin-proteasome system > ubiquitin-fold protein conjugation > ubiquitin conjugation (ubiquitylation) > polyubiquitination > Ubc13-Uev1 conjugating E2 complex (8); Protein homeostasis > ubiquitin-proteasome system > ubiquitin-fold protein conjugation > ubiquitin conjugation (ubiquitylation) > polyubiquitination > ligating E3 protein (RGLG) (5)

Protein homeostasis > ubiquitin-proteasome system > ubiquitin-fold protein conjugation > ubiquitin conjugation (ubiquitylation) > polyubiquitination > Ubc13-Uev1 conjugating E2 complex (8):
- AT1G70650 (Ran BP2/NZF zinc finger-like superfamily protein)
- MMZ1 (MMS ZWEI homologue 1)
- MMZ2 (MMS ZWEI homologue 2)
- MMZ3 (MMS ZWEI homologue 3)
- UBC13 (ubiquitin-conjugating enzyme 13)
- UBC14 (ubiquitin-conjugating enzyme 14)
- UBC7 (ubiquitin-conjugating enzyme E2)
- UEV1D-4 (ubiquitin E2 )

Protein homeostasis > ubiquitin-proteasome system > ubiquitin-fold protein conjugation > ubiquitin conjugation (ubiquitylation) > polyubiquitination > ligating E3 protein (RGLG) (5):
- RGLG4 (Ca(2)-dependent phospholipid-binding protein (Copine) family)
- RGLG1 (RING domain ligase1)
- RGLG2 (RING domain ligase2)
- AT1G67800 (Copine (Calcium-dependent phospholipid-binding protein) family)
- RGLG3 (Copine (Calcium-dependent phospholipid-binding protein) family)
